RNA processing > organelle machinery > RNA modification > C-to-U RNA editing > RNA editing factor (MORF)
Cardamine hirsuta, MapMan bin assignment (PLAZA 5.0)

Identifier: 16.11.3.3.1
Parent bin: RNA processing > organelle machinery > RNA modification > C-to-U RNA editing

Genes assigned to this bin (9):
CARHR011710, CARHR032020, CARHR065470, CARHR081410, CARHR089960, CARHR127440, CARHR129390, CARHR178100, CARHR226810
